Pathway: Teichoic acid biosynthesis - Brevibacillus sp. 7WMA2
KEGG pathway brw00552
Organism: Brevibacillus sp. 7WMA2 (Prokaryotes > Bacteria > Bacilli > Brevibacillus)
Genes are placed on KEGG's reference pathway by orthology. The organism may not use every step.
Class: Metabolism > Glycan biosynthesis and metabolism

[Reactions]
  di-trans,poly-cis-Undecaprenyl diphosphate => di-trans,poly-cis-Undecaprenyl phosphate. di-trans,poly-cis-Undecaprenyl diphosphate + H2O <=> di-trans,poly-cis-Undecaprenyl phosphate + Orthophosphate (R05627, EC 3.6.1.27). Catalysed by undecaprenyl-diphosphatase: GOP56_19290; undecaprenyl-diphosphatase: GOP56_11740, GOP56_20890.
  UDP-N-acetyl-D-glucosamine + di-trans,poly-cis-Undecaprenyl phosphate => N-Acetyl-alpha-D-glucosaminyl-diphospho-ditrans,octacis-undecaprenol. UDP-N-acetyl-D-glucosamine + di-trans,poly-cis-Undecaprenyl phosphate <=> N-Acetyl-alpha-D-glucosaminyl-diphospho-ditrans,octacis-undecaprenol + UMP (R12859, EC 2.7.8.33). Catalysed by UDP-GlcNAc:undecaprenyl-phosphate/decaprenyl-phosphate GlcNAc-1-phosphate transferase: GOP56_14580.
  N-Acetyl-alpha-D-glucosaminyl-diphospho-ditrans,octacis-undecaprenol + UDP-N-acetyl-D-mannosamine => N-Acetyl-beta-D-mannosaminyl-(1->4)-N-acetyl-alpha-D-glucosaminyl-diphospho-ditrans,octacis-undecaprenol. UDP-N-acetyl-D-mannosamine + N-Acetyl-alpha-D-glucosaminyl-diphospho-ditrans,octacis-undecaprenol <=> N-Acetyl-beta-D-mannosaminyl-(1->4)-N-acetyl-alpha-D-glucosaminyl-diphospho-ditrans,octacis-undecaprenol + UDP (R06129, EC 2.4.1.187). Catalysed by N-acetylglucosaminyldiphosphoundecaprenol N-acetyl-beta-D-mannosaminyltransferase: GOP56_14585.
  UDP-D-glucose + 1,2-Diacyl-sn-glycerol => beta-Glc-DAG. UDP-D-glucose + 1,2-Diacyl-sn-glycerol <=> UDP + beta-Glc-DAG (R12898, EC 2.4.1.315). Catalysed by processive 1,2-diacylglycerol beta-glucosyltransferase: GOP56_16625.
  UDP-D-glucose + beta-Glc-DAG => Glc2-DAG. UDP-D-glucose + beta-Glc-DAG <=> UDP + Glc2-DAG (R12899, EC 2.4.1.315). Catalysed by processive 1,2-diacylglycerol beta-glucosyltransferase: GOP56_16625.

[Other genes on the map]
  GOP56_01620: LCP family protein [K01005; EC 2.7.8.-]
  GOP56_11720: LCP family protein [K01005; EC 2.7.8.-]
  GOP56_18005: LCP family protein [K01005; EC 2.7.8.-]
  GOP56_21655: LCP family protein [K01005; EC 2.7.8.-]
